Complex: Predicted complex CDV3-ETF1-TLN1-UBE2T
Organism: Homo sapiens
Complex Portal accession: CPX-20813

Components:
ETF1 (Eukaryotic peptide chain release factor subunit 1, UniProt P62495)
UBE2T (Ubiquitin-conjugating enzyme E2 T, UniProt Q9NPD8)
CDV3 (Protein CDV3 homolog, UniProt Q9UKY7)
TLN1 (Talin-1, UniProt Q9Y490)

hu.MAP: huMAP3_10349.1
Evidence: machine learning method evidence used in automatic assertion (ECO:0008004)